A KEGG organism pathway
Organism: Pseudomonas oryziphila (Prokaryotes > Bacteria > other Gammaproteobacteria > Pseudomonas)
Genes are placed on KEGG's reference pathway by orthology. The organism may not use every step.

[Reaction sequence 1 (genes listed for only part of it)]
Step 1: Sulfur-carrier protein => Adenylyl-[sulfur-carrier protein]. Reaction R07459. No gene is listed for this step.
Step 2: Adenylyl-[sulfur-carrier protein] => Thiocarboxy-[sulfur-carrier protein]. [Enzyme]-S-sulfanylcysteine + Adenylyl-[sulfur-carrier protein] + Reduced acceptor <=> AMP + Thiocarboxy-[sulfur-carrier protein] + [Enzyme]-cysteine + Acceptor (R07461, EC 2.8.1.4). Catalysed by tRNA uracil 4-sulfurtransferase: thiI (EJA05_26250).
Step 3: New starting compound: Glycine => Iminoglycine. Glycine + Oxygen <=> Iminoglycine + Hydrogen peroxide (R07463, EC 1.4.3.19). Catalysed by glycine oxidase: thiO (EJA05_04225).
Step 4: 1-Deoxy-D-xylulose 5-phosphate + Iminoglycine + Thiocarboxy-[sulfur-carrier protein] => 2-[(2R,5Z)-2-Carboxy-4-methylthiazol-5(2H)-ylidene]ethyl phosphate. 1-Deoxy-D-xylulose 5-phosphate + Iminoglycine + Thiocarboxy-[sulfur-carrier protein] <=> 2-[(2R,5Z)-2-Carboxy-4-methylthiazol-5(2H)-ylidene]ethyl phosphate + Sulfur-carrier protein + 2 H2O (R10247, EC 2.8.1.10). Catalysed by thiazole synthase: EJA05_26655.
Step 5: 2-[(2R,5Z)-2-Carboxy-4-methylthiazol-5(2H)-ylidene]ethyl phosphate => 2-(2-Carboxy-4-methylthiazol-5-yl)ethyl phosphate. Reaction R09977. No gene is listed for this step.
Step 6: New starting compound: Aminoimidazole ribotide => 4-Amino-2-methyl-5-(phosphooxymethyl)pyrimidine. Aminoimidazole ribotide + S-Adenosyl-L-methionine <=> 4-Amino-2-methyl-5-(phosphooxymethyl)pyrimidine + 5'-Deoxyadenosine + L-Methionine + Formate + CO (R03472, EC 4.1.99.17). Catalysed by phosphomethylpyrimidine synthase: thiC (EJA05_25605).
Step 7: 4-Amino-2-methyl-5-(phosphooxymethyl)pyrimidine => 4-Amino-5-hydroxymethyl-2-methylpyrimidine diphosphate. ATP + 4-Amino-2-methyl-5-(phosphooxymethyl)pyrimidine <=> ADP + 4-Amino-5-hydroxymethyl-2-methylpyrimidine diphosphate (R04509, EC 2.7.4.7). Catalysed by hydroxymethylpyrimidine/phosphomethylpyrimidine kinase: EJA05_03425.
Step 8: 4-Amino-5-hydroxymethyl-2-methylpyrimidine diphosphate + 2-(2-Carboxy-4-methylthiazol-5-yl)ethyl phosphate => Thiamin monophosphate. 4-Amino-5-hydroxymethyl-2-methylpyrimidine diphosphate + 2-(2-Carboxy-4-methylthiazol-5-yl)ethyl phosphate <=> Thiamin monophosphate + Diphosphate + CO2 (R10712, EC 2.5.1.3). Catalysed by thiamine-phosphate pyrophosphorylase: EJA05_03420.
Step 9: Thiamin monophosphate => Thiamin diphosphate. ATP + Thiamin monophosphate <=> ADP + Thiamin diphosphate (R00617, EC 2.7.4.16). Catalysed by thiamine-monophosphate kinase: thiL (EJA05_03085).

[Reaction sequence 2 (genes listed for only part of it)]
Step 1: 5-(2-Hydroxyethyl)-4-methylthiazole => 4-Methyl-5-(2-phosphooxyethyl)thiazole. Reaction R04448. No gene is listed for this step.
Step 2: New starting compound: 4-Amino-5-hydroxymethyl-2-methylpyrimidine => 4-Amino-2-methyl-5-(phosphooxymethyl)pyrimidine. ATP + 4-Amino-5-hydroxymethyl-2-methylpyrimidine <=> ADP + 4-Amino-2-methyl-5-(phosphooxymethyl)pyrimidine (R03471, EC 2.7.1.49). Catalysed by hydroxymethylpyrimidine/phosphomethylpyrimidine kinase: EJA05_03425.
Step 3: 4-Amino-2-methyl-5-(phosphooxymethyl)pyrimidine => 4-Amino-5-hydroxymethyl-2-methylpyrimidine diphosphate. Reaction R04509 (EJA05_03425), as in step 7 of reaction sequence 1.
Step 4: 4-Amino-5-hydroxymethyl-2-methylpyrimidine diphosphate + 4-Methyl-5-(2-phosphooxyethyl)thiazole => Thiamin monophosphate. 4-Amino-5-hydroxymethyl-2-methylpyrimidine diphosphate + 4-Methyl-5-(2-phosphooxyethyl)thiazole <=> Diphosphate + Thiamin monophosphate (R03223, EC 2.5.1.3). Catalysed by thiamine-phosphate pyrophosphorylase: EJA05_03420.

[Further reactions]
- Thiamin monophosphate => Thiamine. Thiamin monophosphate + H2O <=> Thiamine + Orthophosphate (R02135, EC 3.1.3.100). Catalysed by ribosome biogenesis GTPase / thiamine phosphate phosphatase: rsgA (EJA05_25510).
- Thiamin diphosphate => Thiamin monophosphate. Thiamin diphosphate + H2O <=> Thiamin monophosphate + Orthophosphate (R00615, EC 3.6.1.-). Catalysed by ribosome biogenesis GTPase / thiamine phosphate phosphatase: rsgA.
- Thiamin diphosphate => Thiamin triphosphate. Thiamin diphosphate + ADP <=> Thiamin triphosphate + AMP (R11319, EC 2.7.4.3). Catalysed by adenylate kinase: EJA05_06195.
- D-Glyceraldehyde 3-phosphate + Pyruvate => 1-Deoxy-D-xylulose 5-phosphate. Pyruvate + D-Glyceraldehyde 3-phosphate <=> 1-Deoxy-D-xylulose 5-phosphate + CO2 (R05636, EC 2.2.1.7). Catalysed by 1-deoxy-D-xylulose-5-phosphate synthase: EJA05_03120.
- [Enzyme]-cysteine + L-Cysteine => [Enzyme]-S-sulfanylcysteine. [Enzyme]-cysteine + L-Cysteine <=> [Enzyme]-S-sulfanylcysteine + L-Alanine (R07460, EC 2.8.1.7). Catalysed by cysteine desulfurase: EJA05_23185, EJA05_15570.

This pathway is Thiamine metabolism - Pseudomonas oryziphila.
KEGG pathway pory00730
Class: Metabolism > Metabolism of cofactors and vitamins
